Glycerophospholipid metabolism in [Lactobacillus] rogosae
Subsystem of Lactobacillus rogosae strain ATCC 27753 (Tjmoutinho/Lactobacillus), a genome-scale metabolic model of [Lactobacillus] rogosae. It holds 8 reactions and 6 genes.
The model file names no subsystems; reactions are grouped by the subsystem or pathway that their identifiers have in BiGG, VMH, KEGG or MetaCyc, so a group may be only a fragment of its pathway.

1. sn-Glycero-3-phosphocholine glycerophosphohydrolase (rxn00758_c), EC 3.1.4.2, 3.1.4.46
   H2O + Glycerophosphocholine -> H+ + Glycerol-3-phosphate + Choline  (cytosol)
   Genes: 706562_._3_._peg_._2007

2. sn-Glycerol-3-phosphate:NADP+ 2-oxidoreductase (rxn00612_c), EC 1.1.1.94
   NADP + Glycerol-3-phosphate <-> NADPH + H+ + Glycerone-phosphate  (cytosol)
   Genes: 706562_._3_._peg_._304 or 706562_._3_._peg_._304

3. sn-Glycerol-3-phosphate:NAD+ 2-oxidoreductase (rxn00611_c), EC 1.1.1.8, 1.1.1.94
   NAD + Glycerol-3-phosphate <-> NADH + H+ + Glycerone-phosphate  (cytosol)
   Genes: 706562_._3_._peg_._304 or 706562_._3_._peg_._304

4. Acyl-CoA:glycerone-phosphate O-acyltransferase (rxn05919_c), EC 2.3.1.42
   Glycerone-phosphate + Acyl-CoA <-> CoA + Acylglycerone phosphate  (cytosol)
   Genes: 706562_._3_._peg_._1532

5. sn-Glycero-3-phosphoethanolamine glycerophosphohydrolase (rxn01073_c), EC 3.1.4.2, 3.1.4.46
   H2O + Glycerophosphoethanolamine <-> H+ + Glycerol-3-phosphate + Aminoethanol  (cytosol)
   Genes: 706562_._3_._peg_._2007

6. CTP:sn-glycerol-3-phosphate cytidylyltransferase (rxn00621_c), EC 2.7.7.39
   CTP + Glycerol-3-phosphate <-> PPi + CDPglycerol  (cytosol)
   Genes: 706562_._3_._peg_._2353

7. ethanolamine ammonia-lyase (acetaldehyde-forming) (rxn00539_c), EC 4.3.1.7
   Aminoethanol -> NH3 + Acetaldehyde  (cytosol)
   Genes: 706562_._3_._peg_._1693

8. CTP:ethanolamine-phosphate cytidylyltransferase (rxn01479_c), EC 2.7.7.14
   CTP + Phosphoethanolamine <-> PPi + CDPethanolamine  (cytosol)
   Genes: 706562_._3_._peg_._330